A KEGG organism pathway
Organism: Shewanella acanthi (Prokaryotes > Bacteria > other Gammaproteobacteria > Shewanella)
Genes are placed on KEGG's reference pathway by orthology. The organism may not use every step.
Only part of this genome's gene assignments is listed here.

## Reaction sequence 1
1. L-Serine <=> O-Acetyl-L-serine. L-Serine + Acetyl-CoA <=> O-Acetyl-L-serine + CoA (R00586, EC 2.3.1.30). Catalysed by serine O-acetyltransferase: cysE (K0H61_08105).
2. O-Acetyl-L-serine + Hydrogen sulfide => L-Cysteine. O-Acetyl-L-serine + Hydrogen sulfide <=> L-Cysteine + Acetate (R00897, EC 2.5.1.47). Catalysed by cysteine synthase: cysK (K0H61_06650), cysK (K0H61_07835).

## Reaction sequence 2 (genes listed for only part of it)
1. L-Aspartate => 4-Phospho-L-aspartate. ATP + L-Aspartate <=> ADP + 4-Phospho-L-aspartate (R00480, EC 2.7.2.4). Catalysed by aspartate kinase: lysC (K0H61_02510); bifunctional aspartokinase / homoserine dehydrogenase 1: thrA (K0H61_04850).
2. 4-Phospho-L-aspartate => L-Aspartate 4-semialdehyde. Reaction R02291.
3. L-Aspartate 4-semialdehyde <=> L-Homoserine. L-Homoserine + NAD+ <=> L-Aspartate 4-semialdehyde + NADH + H+ (R01773, EC 1.1.1.3). Catalysed by bifunctional aspartokinase / homoserine dehydrogenase 1: thrA. Alternatively: L-Homoserine + NADP+ <=> L-Aspartate 4-semialdehyde + NADPH + H+ (R01775, EC 1.1.1.3). Catalysed by bifunctional aspartokinase / homoserine dehydrogenase 1: thrA.
4. L-Homoserine <=> O-Succinyl-L-homoserine. Succinyl-CoA + L-Homoserine <=> CoA + O-Succinyl-L-homoserine (R01777, EC 2.3.1.46). Catalysed by homoserine O-succinyltransferase/O-acetyltransferase: metA (K0H61_11645).
5. O-Succinyl-L-homoserine => L-Cystathionine. O-Succinyl-L-homoserine + L-Cysteine <=> L-Cystathionine + Succinate (R03260, EC 2.5.1.48). Catalysed by cystathionine gamma-synthase: metB (K0H61_15285).
6. From the product of step 3: L-Homoserine => O-Phospho-L-homoserine. ATP + L-Homoserine <=> ADP + O-Phospho-L-homoserine (R01771, EC 2.7.1.39). Catalysed by homoserine kinase: thrB (K0H61_04855).
7. O-Phospho-L-homoserine => L-Cystathionine. Reaction R13363.
8. L-Cystathionine => L-Homocysteine. Reaction R01286.
9. L-Homocysteine => L-Methionine. 5-Methyltetrahydrofolate + L-Homocysteine <=> Tetrahydrofolate + L-Methionine (R00946, EC 2.1.1.13). Catalysed by 5-methyltetrahydrofolate--homocysteine methyltransferase: metH (K0H61_13870). Alternatively: 5-Methyltetrahydropteroyltri-L-glutamate + L-Homocysteine <=> Tetrahydropteroyltri-L-glutamate + L-Methionine (R04405, EC 2.1.1.14). Catalysed by 5-methyltetrahydropteroyltriglutamate--homocysteine methyltransferase: metE (K0H61_14600).

## Reaction sequence 3 (genes listed for only part of it)
1. L-Methionine => S-Adenosyl-L-methionine. Orthophosphate + Diphosphate + S-Adenosyl-L-methionine <=> ATP + L-Methionine + H2O (R00177, EC 2.5.1.6). Catalysed by S-adenosylmethionine synthetase: metK (K0H61_14150).
2. S-Adenosyl-L-methionine => S-Adenosyl-L-homocysteine. S-Adenosyl-L-methionine + DNA cytosine <=> S-Adenosyl-L-homocysteine + 5-Methylcytosine in DNA (R04858, EC 2.1.1.37). Catalysed by DNA (cytosine-5)-methyltransferase 1: dcm (K0H61_17535).
3. S-Adenosyl-L-homocysteine => L-Homocysteine. Reaction R00192.
4. L-Serine + L-Homocysteine => L-Cystathionine. Reaction R01290.

## Further reactions
5'-Methylthioadenosine => S-Methyl-5-thio-D-ribose 1-phosphate. 5'-Methylthioadenosine + Orthophosphate <=> Adenine + S-Methyl-5-thio-D-ribose 1-phosphate (R01402, EC 2.4.2.28). Catalysed by purine-nucleoside/S-methyl-5'-thioadenosine phosphorylase / adenosine deaminase: pgeF (K0H61_13435).
2,3-Diketo-5-methylthiopentyl-1-phosphate => 1,2-Dihydroxy-5-(methylthio)pent-1-en-3-one. 2,3-Diketo-5-methylthiopentyl-1-phosphate + H2O <=> 1,2-Dihydroxy-5-(methylthio)pent-1-en-3-one + Orthophosphate (R07395, EC 3.1.3.77). Catalysed by enolase-phosphatase E1: mtnC (K0H61_00340).
4-Methylthio-2-oxobutanoic acid => L-Methionine. 4-Methylthio-2-oxobutanoic acid + L-Glutamate <=> L-Methionine + 2-Oxoglutarate (R07396, EC 2.6.1.57). Catalysed by aromatic-amino-acid transaminase: K0H61_08820.
S-Ribosyl-L-homocysteine => L-Homocysteine. S-Ribosyl-L-homocysteine <=> (S)-4,5-Dihydroxypentane-2,3-dione + L-Homocysteine (R01291, EC 4.4.1.21). Catalysed by S-ribosylhomocysteine lyase: luxS (K0H61_03895).
L-Homoserine => O-Acetyl-L-homoserine. Acetyl-CoA + L-Homoserine <=> CoA + O-Acetyl-L-homoserine (R01776, EC 2.3.1.31). Catalysed by homoserine O-succinyltransferase/O-acetyltransferase: metA.
O-Acetyl-L-homoserine => L-Homocysteine. O-Acetyl-L-homoserine + Thiosulfate + Thioredoxin + H+ <=> L-Homocysteine + Sulfite + Thioredoxin disulfide + Acetate (R02026). Catalysed by cystathionine gamma-synthase: metB.
O-Acetyl-L-homoserine => L-Cystathionine. O-Acetyl-L-homoserine + L-Cysteine <=> L-Cystathionine + Acetate (R03217, EC 2.5.1.48). Catalysed by cystathionine gamma-synthase: metB.
O-Succinyl-L-homoserine => 2-Oxobutanoate. O-Succinyl-L-homoserine + H2O <=> 2-Oxobutanoate + Succinate + Ammonia (R00999, EC 2.5.1.48). Catalysed by cystathionine gamma-synthase: metB.
(S)-2-Aminobutanoate => gamma-L-Glutamyl-L-2-aminobutyrate. ATP + L-Glutamate + (S)-2-Aminobutanoate <=> ADP + Orthophosphate + gamma-L-Glutamyl-L-2-aminobutyrate (R10993, EC 6.3.2.2). Catalysed by glutamate---cysteine ligase: gshA (K0H61_13360).
O-Succinyl-L-homoserine => L-Homocysteine. O-Succinyl-L-homoserine + Hydrogen sulfide <=> L-Homocysteine + Succinate (R01288, EC 2.5.1.48). Catalysed by cystathionine gamma-synthase: metB.
3-Sulfino-L-alanine => 3-Sulfinylpyruvate. 3-Sulfino-L-alanine + 2-Oxoglutarate <=> 3-Sulfinylpyruvate + L-Glutamate (R02619, EC 2.6.1.1). Catalysed by aspartate aminotransferase: K0H61_09170.
L-Cysteine <=> Mercaptopyruvate. L-Cysteine + 2-Oxoglutarate <=> Mercaptopyruvate + Glutamate (R00896, EC 2.6.1.1). Catalysed by aspartate aminotransferase: K0H61_09170.
L-Cysteate <=> 3-Sulfopyruvate. L-Cysteate + 2-Oxoglutarate <=> 3-Sulfopyruvate + L-Glutamate (R02433, EC 2.6.1.1). Catalysed by aspartate aminotransferase: K0H61_09170.
O-Phospho-L-serine <=> 3-Phosphonooxypyruvate. O-Phospho-L-serine + 2-Oxoglutarate <=> 3-Phosphonooxypyruvate + L-Glutamate (R04173, EC 2.6.1.52). Catalysed by phosphoserine aminotransferase: serC (K0H61_09175).
3-Phosphonooxypyruvate <=> 3-Phospho-D-glycerate. 3-Phospho-D-glycerate + NAD+ <=> 3-Phosphonooxypyruvate + NADH + H+ (R01513, EC 1.1.1.95). Catalysed by D-3-phosphoglycerate dehydrogenase / 2-oxoglutarate reductase: serA (K0H61_14415).
O-Phospho-L-serine => L-Cysteine. O-Phospho-L-serine + Hydrogen sulfide <=> L-Cysteine + Orthophosphate (R07274, EC 2.5.1.47). Catalysed by cysteine synthase: cysK.
O-Acetyl-L-serine => S-Sulfo-L-cysteine. O-Acetyl-L-serine + Thiosulfate <=> S-Sulfo-L-cysteine + Acetate (R03132, EC 2.5.1.144). Catalysed by S-sulfo-L-cysteine synthase (O-acetyl-L-serine-dependent): cysM (K0H61_10455).
(2R)-3-Sulfolactate <=> 3-Sulfopyruvate. (2R)-3-Sulfolactate + NAD+ <=> 3-Sulfopyruvate + NADH + H+ (R07136, EC 1.1.1.37). Catalysed by malate dehydrogenase: mdh (K0H61_14865).

The pathway described above: Cysteine and methionine metabolism - Shewanella acanthi
KEGG pathway sach00270
Class: Metabolism > Amino acid metabolism

## Modules complete in this genome
Cysteine biosynthesis, serine => cysteine (M00021)
